cinnamoyl-CoA biosynthesis

Organism: Zea mays
Source: CornCyc table of 20230103 (computationally predicted pathway/genome database)

Identifier: PWY-6457
Synonyms: (E)-cinnamoyl-CoA biosynthesis; trans-cinnamoyl-coenzyme A biosynthesis; cinnamoyl-CoA biosynthesis
Pathway class: Aromatic Compound Biosynthesis; Cinnamate Biosynthesis
Linked pathways: salicylate -> volatile benzenoid biosynthesis I (ester formation); benzoyl-CoA -> volatile benzenoid biosynthesis I (ester formation)
Evidence in the reference record: experimental
References: PMID 12502351, 12082112, 12511484, 19896942

Summary (from the reference record of this pathway):
General Background (E)-cinnamoyl-CoA and the closely related compound, 4-coumaroyl-CoA are important precursors to a number of compound classes, including phenylpropanoids, flavonoids, and volatile benzenoids in plants and polyketides in plants and bacteria [PMID 12502351, 19258320]. Members of these classes can play many roles, for instance as defense, signaling, pigment, and aroma compounds. About This Pathway Both (E)-cinnamoyl-CoA and 4-coumaroyl-CoA are derived from trans-cinnamate produced from L-phenylalanine by the activity of a phenylalanine ammonia lysase (PAL). Their only structural difference is the presence of a hydroxyl group in the 4-position on the benzene ring. If the hydroxyl group is added directly to trans-cinnamate, then 4-coumaroyl-CoA can be made without a (E)-cinnamoyl-CoA intermediate (see phenylpropanoid biosynthesis, initial reactions and phenylpropanoid biosynthesis). However, as shown in this pathway, trans-cinnamate can be also be a direct substrate for a CoA ligase. In some cases, the (E)-cinnamoyl-CoA generated by this enzyme may be used directly in secondary metabolic pathways (e.g. benzoate biosynthesis I (CoA-dependent, β-oxidative), pinobanksin biosynthesis), however, it may also be used to produce 4-coumaroyl-CoA through a late hydroxylation (e.g. curcuminoid biosynthesis). Although PAL has been well-characterized in plants since its initial discovery in 1961 [PMID 14458851], it wasn't until much later than an enzyme believed to be responsible for catalyzing the second step in this pathway was first identified in bacteria [PMID 12502351]. In plants, the first step in this pathway is often rate limiting, for example, in the production of flavonoids. Therefore, expression levels and activity levels of PAL are often highly regulated and changes are induced by different stresses (rev. in [PMID 17612622], ex. in [PMID 16456646]).

Reactions in order:
1. L-phenylalanine => trans-cinnamate + ammonium (EC 4.3.1.25, 4.3.1.24; PHENYLALANINE-AMMONIA-LYASE-RXN)
   enzyme: phenylalanine ammonia-lyase, encoded by Zm00001eb000140, Zm00001eb024860, Zm00001eb050970, Zm00001eb077220, Zm00001eb077230, Zm00001eb135760, Zm00001eb144920, Zm00001eb185240, Zm00001eb185250, Zm00001eb185260, Zm00001eb205530, Zm00001eb228950, Zm00001eb247630, Zm00001eb247650, Zm00001eb247660, Zm00001eb327700, Zm00001eb336630, Zm00001eb363980, Zm00001eb363990, Zm00001eb364000
2. trans-cinnamate + coenzyme A + ATP => (E)-cinnamoyl-CoA + AMP + diphosphate (EC 6.2.1; RXN-2001)
   enzyme: cinnamate:CoA ligase, encoded by Zm00001eb002380

Genes (21): Zm00001eb000140, Zm00001eb024860, Zm00001eb050970, Zm00001eb077220, Zm00001eb077230, Zm00001eb135760, Zm00001eb144920, Zm00001eb185240, Zm00001eb185250, Zm00001eb185260, Zm00001eb205530, Zm00001eb228950, Zm00001eb247630, Zm00001eb247650, Zm00001eb247660, Zm00001eb327700, Zm00001eb336630, Zm00001eb363980, Zm00001eb363990, Zm00001eb364000, Zm00001eb002380
